A KEGG organism pathway
Organism: Penaeus japonicus (kuruma prawn) (Eukaryotes > Animals > other Arthropods > Crustaceans)
The steps and any description are KEGG's general ones. This genome's genes are matched to them by orthology.

## Reaction sequence 1 (genes listed for only part of it)
(1) 2,22,25-Trideoxyecdysone <=> 2,22-Dideoxyecdysone (R08133, EC 1.14.-.-). Catalysed by ecdysteroid 25-hydroxylase: phtm (122253402).
(2) 2,22-Dideoxyecdysone => 2-Deoxyecdysone. 2,22-Dideoxyecdysone + Oxygen + 2 Reduced adrenal ferredoxin + 2 H+ <=> 2-Deoxyecdysone + 2 Oxidized adrenal ferredoxin + H2O (R08134, EC 1.14.15.44). Catalysed by 3-dehydro-2,22-dideoxyecdysone 22-hydroxylase: 122255521.
(3) 2-Deoxyecdysone <=> Ecdysone (R08135, EC 1.14.-.-). Catalysed by ecdysteroid 2-hydroxylase: sad (122259713).
(4) Ecdysone => 20-Hydroxyecdysone. Reaction R02374. No gene is listed for this step.

## Further reactions
* 2-trans,6-trans-Farnesal => Farnesoic acid. 2-trans,6-trans-Farnesal + NAD+ + H2O <=> Farnesoic acid + NADH + H+ (R08146, EC 1.2.1.3). Catalysed by aldehyde dehydrogenase (NAD+): 122248064.
* Farnesoic acid => Methyl farnesoate. Farnesoic acid + S-Adenosyl-L-methionine <=> Methyl farnesoate + S-Adenosyl-L-homocysteine (R08147, EC 2.1.1.325). Catalysed by juvenile hormone-III synthase: jhamt (122256220); farsoic acid methyltransferase: LOC122248571 (122248571).
* Juvenile hormone III acid => Juvenile hormone III. Juvenile hormone III acid + S-Adenosyl-L-methionine <=> Juvenile hormone III + S-Adenosyl-L-homocysteine (R08151, EC 2.1.1.325). Catalysed by juvenile hormone-III synthase: jhamt.
* Juvenile hormone III acid => (10S)-Juvenile hormone III acid diol. Juvenile hormone III acid + H2O <=> (10S)-Juvenile hormone III acid diol (R08152). Catalysed by juvenile hormone epoxide hydrolase: 122245739.
* Juvenile hormone III => (10S)-Juvenile hormone III diol. Juvenile hormone III + H2O <=> (10S)-Juvenile hormone III diol (R08153). Catalysed by juvenile hormone epoxide hydrolase: 122245739.
* 20-Hydroxyecdysone <=> 20,26-Dihydroxyecdysone (R08143, EC 1.14.-.-). Catalysed by 26-hydroxylase: 122253400.
* Cholesterol => 7-Dehydrocholesterol. Cholesterol + Oxygen + NADH + H+ <=> 7-Dehydrocholesterol + NAD+ + 2 H2O (R11007, EC 1.14.19.21). Catalysed by cholesterol 7-desaturase: nvd (122253458).
* 14alpha-Hydroxy-5beta-cholest-7-ene-3,6-dione <=> 2,22-Dideoxy-3-dehydroecdysone (R08136, EC 1.14.-.-). Catalysed by ecdysteroid 25-hydroxylase: phtm.
* 2,22-Dideoxy-3-dehydroecdysone => 3-Dehydro-2-deoxyecdysone. 2,22-Dideoxy-3-dehydroecdysone + Oxygen + 2 Reduced adrenal ferredoxin + 2 H+ <=> 3-Dehydro-2-deoxyecdysone + 2 Oxidized adrenal ferredoxin + H2O (R08138, EC 1.14.15.44). Catalysed by 3-dehydro-2,22-dideoxyecdysone 22-hydroxylase: 122255521.
* 3-Dehydro-2-deoxyecdysone <=> 3-Dehydroecdysone (R08139, EC 1.14.-.-). Catalysed by ecdysteroid 2-hydroxylase: sad.
* Cholesterol => 7-Dehydrocholesterol. Cholesterol + Oxygen + NADPH + H+ <=> 7-Dehydrocholesterol + NADP+ + 2 H2O (R11008, EC 1.14.19.21). Catalysed by cholesterol 7-desaturase: nvd.

Name of this pathway: Insect hormone biosynthesis - Penaeus japonicus (kuruma prawn)
KEGG pathway pja00981
Class: Metabolism > Metabolism of terpenoids and polyketides
